XMP biosynthesis via de novo pathway in Anoxybacillus mongoliensis

Class: Purine metabolism. Proteins placed by automatic annotation (unreviewed entries).

Sub-pathway: XMP from IMP
Step 1 of 1: IMP dehydrogenase (EC 1.1.1.205). Genes: guaB (HNR43_002811, A0A7W8JGU3)
  IMP + NAD(+) + H2O = XMP + NADH + H(+) [RHEA:11708]
